# Solute transport > carrier-mediated transport > OPT family

Organism: Arabidopsis thaliana
Source: MapMan bin assignment (Mercator4 X4, Ensembl Plants 39)

Solute transport > carrier-mediated transport > OPT family > iron chelator transporter (YSL-type) (7):
- AT5G45450 (Oligopeptide transporter OPT superfamily protein)
- YSL1 (YELLOW STRIPE like 1)
- YSL2 (YELLOW STRIPE like 2)
- YSL3 (YELLOW STRIPE like 3)
- YSL4 (YELLOW STRIPE like 4)
- YSL5 (YELLOW STRIPE like 5)
- YSL8 (YELLOW STRIPE like 8)

Solute transport > carrier-mediated transport > OPT family > oligopeptide transporter (OPT-type) (5):
OPT1 OPT2 OPT5 OPT7 OPT8

Identifier: 24.2.10
Parent bin: Solute transport > carrier-mediated transport
Child terms with annotated genes: Solute transport > carrier-mediated transport > OPT family > iron chelator transporter (YSL-type) (7); Solute transport > carrier-mediated transport > OPT family > oligopeptide transporter (OPT-type) (5)
